Regulon: Kalax.0381s0015 targets (part 4 of 4)
Species: Kalanchoe marnieriana
Database: PlantRegMap
Method: promoter scan with the factor's binding motif, no further support

Genes with the motif in their promoter, continued:
Kalax.0558s0015, Kalax.0558s0017, Kalax.0558s0027, Kalax.0559s0011, Kalax.0559s0013, Kalax.0559s0023, Kalax.0559s0024, Kalax.0559s0028, Kalax.0559s0030, Kalax.0560s0007, Kalax.0560s0012, Kalax.0560s0013, Kalax.0561s0007, Kalax.0561s0017, Kalax.0561s0018, Kalax.0562s0012, Kalax.0562s0015, Kalax.0563s0010, Kalax.0564s0001, Kalax.0564s0008, Kalax.0564s0016, Kalax.0564s0020, Kalax.0565s0001, Kalax.0565s0008, Kalax.0565s0012,
Kalax.0565s0014, Kalax.0565s0015, Kalax.0565s0018, Kalax.0566s0002, Kalax.0566s0016, Kalax.0566s0020, Kalax.0566s0023, Kalax.0566s0024, Kalax.0566s0028, Kalax.0566s0029, Kalax.0566s0031, Kalax.0567s0011, Kalax.0567s0013, Kalax.0567s0016, Kalax.0567s0032, Kalax.0568s0008, Kalax.0568s0012, Kalax.0568s0015, Kalax.0568s0020, Kalax.0568s0028, Kalax.0568s0035, Kalax.0569s0007, Kalax.0569s0012, Kalax.0569s0015, Kalax.0569s0016,
Kalax.0572s0002, Kalax.0572s0011, Kalax.0572s0015, Kalax.0572s0021, Kalax.0572s0023, Kalax.0572s0024, Kalax.0572s0029, Kalax.0573s0002, Kalax.0573s0015, Kalax.0573s0019, Kalax.0573s0024, Kalax.0574s0004, Kalax.0574s0011, Kalax.0574s0030, Kalax.0575s0001, Kalax.0575s0005, Kalax.0575s0008, Kalax.0575s0024, Kalax.0576s0014, Kalax.0576s0015, Kalax.0577s0011, Kalax.0578s0002, Kalax.0578s0010, Kalax.0578s0015, Kalax.0578s0018,
Kalax.0579s0005, Kalax.0579s0018, Kalax.0579s0024, Kalax.0579s0025, Kalax.0579s0026, Kalax.0580s0009, Kalax.0580s0018, Kalax.0580s0020, Kalax.0580s0024, Kalax.0581s0003, Kalax.0581s0004, Kalax.0582s0004, Kalax.0582s0023, Kalax.0583s0012, Kalax.0584s0014, Kalax.0585s0019, Kalax.0586s0012, Kalax.0587s0005, Kalax.0588s0004, Kalax.0588s0019, Kalax.0588s0020, Kalax.0589s0001, Kalax.0589s0005, Kalax.0589s0018, Kalax.0591s0004,
Kalax.0592s0003, Kalax.0592s0005, Kalax.0592s0006, Kalax.0592s0020, Kalax.0592s0021, Kalax.0593s0018, Kalax.0593s0019, Kalax.0594s0014, Kalax.0594s0017, Kalax.0595s0012, Kalax.0596s0013, Kalax.0596s0014, Kalax.0596s0020, Kalax.0596s0033, Kalax.0596s0036, Kalax.0597s0014, Kalax.0598s0001, Kalax.0598s0011, Kalax.0598s0013, Kalax.0598s0019, Kalax.0598s0027, Kalax.0600s0015, Kalax.0601s0010, Kalax.0601s0014, Kalax.0601s0016,
Kalax.0601s0024, Kalax.0602s0001, Kalax.0602s0002, Kalax.0602s0019, Kalax.0602s0023, Kalax.0603s0002, Kalax.0603s0015, Kalax.0603s0017, Kalax.0603s0018, Kalax.0603s0021, Kalax.0603s0025, Kalax.0605s0003, Kalax.0605s0009, Kalax.0605s0012, Kalax.0605s0014, Kalax.0605s0015, Kalax.0605s0031, Kalax.0606s0004, Kalax.0606s0007, Kalax.0606s0011, Kalax.0607s0015, Kalax.0608s0020, Kalax.0608s0037, Kalax.0609s0012, Kalax.0610s0008,
Kalax.0610s0016, Kalax.0610s0017, Kalax.0611s0019, Kalax.0612s0005, Kalax.0614s0007, Kalax.0614s0008, Kalax.0614s0022, Kalax.0614s0024, Kalax.0614s0028, Kalax.0615s0002, Kalax.0616s0006, Kalax.0617s0007, Kalax.0618s0002, Kalax.0618s0009, Kalax.0618s0010, Kalax.0620s0008, Kalax.0620s0017, Kalax.0621s0009, Kalax.0621s0010, Kalax.0621s0025, Kalax.0622s0010, Kalax.0622s0023, Kalax.0622s0028, Kalax.0623s0004, Kalax.0623s0008,
Kalax.0623s0014, Kalax.0623s0019, Kalax.0623s0022, Kalax.0625s0020, Kalax.0626s0010, Kalax.0626s0011, Kalax.0627s0017, Kalax.0628s0002, Kalax.0628s0010, Kalax.0629s0003, Kalax.0630s0006, Kalax.0630s0010, Kalax.0631s0003, Kalax.0631s0016, Kalax.0631s0017, Kalax.0631s0022, Kalax.0631s0023, Kalax.0631s0024, Kalax.0632s0005, Kalax.0633s0016, Kalax.0634s0009, Kalax.0634s0010, Kalax.0636s0009, Kalax.0636s0018, Kalax.0636s0019,
Kalax.0637s0009, Kalax.0637s0018, Kalax.0638s0004, Kalax.0638s0008, Kalax.0638s0014, Kalax.0638s0018, Kalax.0638s0020, Kalax.0639s0010, Kalax.0640s0005, Kalax.0640s0007, Kalax.0641s0004, Kalax.0641s0010, Kalax.0642s0005, Kalax.0642s0007, Kalax.0642s0010, Kalax.0643s0006, Kalax.0643s0020, Kalax.0643s0026, Kalax.0644s0017, Kalax.0644s0018, Kalax.0645s0013, Kalax.0645s0015, Kalax.0646s0003, Kalax.0646s0016, Kalax.0646s0026,
Kalax.0646s0029, Kalax.0647s0006, Kalax.0647s0013, Kalax.0649s0009, Kalax.0649s0012, Kalax.0649s0014, Kalax.0649s0016, Kalax.0651s0009, Kalax.0652s0003, Kalax.0653s0008, Kalax.0653s0022, Kalax.0654s0006, Kalax.0654s0009, Kalax.0655s0003, Kalax.0655s0005, Kalax.0655s0011, Kalax.0656s0006, Kalax.0656s0007, Kalax.0657s0007, Kalax.0657s0009, Kalax.0657s0010, Kalax.0658s0012, Kalax.0658s0017, Kalax.0658s0019, Kalax.0658s0020,
Kalax.0660s0001, Kalax.0660s0005, Kalax.0660s0006, Kalax.0660s0015, Kalax.0660s0016, Kalax.0660s0020, Kalax.0660s0021, Kalax.0660s0022, Kalax.0660s0028, Kalax.0660s0031, Kalax.0661s0015, Kalax.0661s0034, Kalax.0662s0007, Kalax.0662s0014, Kalax.0664s0008, Kalax.0666s0003, Kalax.0668s0005, Kalax.0668s0012, Kalax.0669s0005, Kalax.0669s0006, Kalax.0669s0008, Kalax.0669s0013, Kalax.0669s0016, Kalax.0669s0021, Kalax.0669s0026,
Kalax.0670s0006, Kalax.0670s0019, Kalax.0670s0020, Kalax.0670s0023, Kalax.0670s0026, Kalax.0670s0028, Kalax.0670s0030, Kalax.0670s0032, Kalax.0671s0013, Kalax.0673s0011, Kalax.0674s0014, Kalax.0674s0024, Kalax.0674s0025, Kalax.0675s0014, Kalax.0675s0019, Kalax.0676s0009, Kalax.0676s0010, Kalax.0676s0015, Kalax.0677s0001, Kalax.0677s0003, Kalax.0677s0010, Kalax.0677s0017, Kalax.0677s0020, Kalax.0677s0021, Kalax.0677s0022,
Kalax.0677s0026, Kalax.0678s0009, Kalax.0678s0017, Kalax.0680s0015, Kalax.0682s0002, Kalax.0682s0003, Kalax.0682s0010, Kalax.0682s0011, Kalax.0682s0019, Kalax.0683s0004, Kalax.0683s0006, Kalax.0685s0003, Kalax.0685s0007, Kalax.0685s0018, Kalax.0685s0019, Kalax.0687s0003, Kalax.0687s0008, Kalax.0687s0013, Kalax.0687s0023, Kalax.0688s0006, Kalax.0688s0007, Kalax.0688s0016, Kalax.0689s0003, Kalax.0691s0002, Kalax.0693s0002,
Kalax.0693s0004, Kalax.0693s0005, Kalax.0693s0006, Kalax.0695s0001, Kalax.0695s0002, Kalax.0695s0005, Kalax.0696s0013, Kalax.0698s0007, Kalax.0698s0011, Kalax.0698s0017, Kalax.0699s0008, Kalax.0699s0012, Kalax.0699s0013, Kalax.0700s0005, Kalax.0700s0008, Kalax.0701s0012, Kalax.0701s0019, Kalax.0702s0017, Kalax.0703s0005, Kalax.0703s0008, Kalax.0703s0010, Kalax.0703s0014, Kalax.0703s0017, Kalax.0704s0011, Kalax.0704s0018,
Kalax.0704s0019, Kalax.0704s0021, Kalax.0704s0025, Kalax.0706s0006, Kalax.0706s0018, Kalax.0707s0010, Kalax.0708s0012, Kalax.0708s0014, Kalax.0708s0017, Kalax.0708s0018, Kalax.0708s0019, Kalax.0709s0009, Kalax.0709s0021, Kalax.0710s0001, Kalax.0710s0006, Kalax.0710s0008, Kalax.0710s0017, Kalax.0710s0018, Kalax.0710s0024, Kalax.0710s0025, Kalax.0710s0026, Kalax.0711s0003, Kalax.0711s0022, Kalax.0712s0003, Kalax.0713s0010,
Kalax.0713s0011, Kalax.0713s0012, Kalax.0714s0004, Kalax.0714s0006, Kalax.0714s0012, Kalax.0715s0001, Kalax.0715s0009, Kalax.0716s0010, Kalax.0719s0002, Kalax.0719s0004, Kalax.0719s0014, Kalax.0720s0007, Kalax.0721s0012, Kalax.0723s0002, Kalax.0723s0005, Kalax.0723s0006, Kalax.0723s0008, Kalax.0723s0010, Kalax.0724s0004, Kalax.0724s0005, Kalax.0724s0006, Kalax.0725s0001, Kalax.0725s0006, Kalax.0725s0009, Kalax.0725s0011,
Kalax.0725s0012, Kalax.0726s0013, Kalax.0726s0016, Kalax.0726s0021, Kalax.0726s0025, Kalax.0726s0027, Kalax.0728s0006, Kalax.0729s0006, Kalax.0729s0007, Kalax.0729s0008, Kalax.0729s0016, Kalax.0730s0006, Kalax.0730s0011, Kalax.0731s0002, Kalax.0731s0006, Kalax.0731s0018, Kalax.0731s0019, Kalax.0732s0013, Kalax.0733s0011, Kalax.0733s0014, Kalax.0733s0019, Kalax.0733s0020, Kalax.0735s0003, Kalax.0735s0018, Kalax.0735s0020,
Kalax.0737s0003, Kalax.0738s0009, Kalax.0738s0012, Kalax.0738s0015, Kalax.0738s0016, Kalax.0739s0003, Kalax.0739s0013, Kalax.0739s0014, Kalax.0739s0016, Kalax.0740s0008, Kalax.0740s0010, Kalax.0741s0004, Kalax.0741s0014, Kalax.0741s0021, Kalax.0742s0010, Kalax.0743s0002, Kalax.0744s0010, Kalax.0745s0001, Kalax.0745s0006, Kalax.0745s0008, Kalax.0746s0017, Kalax.0747s0006, Kalax.0747s0007, Kalax.0747s0008, Kalax.0748s0014,
Kalax.0748s0015, Kalax.0749s0017, Kalax.0750s0006, Kalax.0750s0007, Kalax.0751s0016, Kalax.0752s0004, Kalax.0752s0005, Kalax.0752s0013, Kalax.0752s0021, Kalax.0752s0032, Kalax.0753s0014, Kalax.0754s0011, Kalax.0755s0009, Kalax.0755s0010, Kalax.0755s0014, Kalax.0756s0003, Kalax.0756s0004, Kalax.0756s0006, Kalax.0756s0008, Kalax.0756s0009, Kalax.0756s0010, Kalax.0756s0012, Kalax.0757s0012, Kalax.0757s0013, Kalax.0758s0002,
Kalax.0758s0003, Kalax.0758s0004, Kalax.0758s0007, Kalax.0758s0014, Kalax.0760s0008, Kalax.0760s0010, Kalax.0760s0011, Kalax.0760s0017, Kalax.0761s0008, Kalax.0761s0011, Kalax.0762s0002, Kalax.0763s0003, Kalax.0763s0005, Kalax.0763s0012, Kalax.0763s0013, Kalax.0764s0008, Kalax.0764s0022, Kalax.0765s0014, Kalax.0765s0016, Kalax.0768s0004, Kalax.0770s0004, Kalax.0770s0007, Kalax.0770s0010, Kalax.0771s0009, Kalax.0771s0010,
Kalax.0771s0011, Kalax.0771s0012, Kalax.0772s0003, Kalax.0772s0006, Kalax.0772s0011, Kalax.0773s0006, Kalax.0773s0013, Kalax.0773s0014, Kalax.0773s0024, Kalax.0773s0030, Kalax.0773s0032, Kalax.0775s0015, Kalax.0776s0009, Kalax.0776s0013, Kalax.0777s0013, Kalax.0777s0015, Kalax.0778s0004, Kalax.0778s0006, Kalax.0778s0007, Kalax.0778s0010, Kalax.0779s0008, Kalax.0779s0014, Kalax.0780s0005, Kalax.0780s0007, Kalax.0781s0001,
Kalax.0781s0006, Kalax.0781s0008, Kalax.0781s0010, Kalax.0781s0018, Kalax.0782s0009, Kalax.0782s0010, Kalax.0782s0013, Kalax.0782s0014, Kalax.0783s0005, Kalax.0783s0009, Kalax.0783s0010, Kalax.0785s0001, Kalax.0785s0011, Kalax.0785s0021, Kalax.0785s0023, Kalax.0785s0025, Kalax.0785s0026, Kalax.0785s0030, Kalax.0786s0011, Kalax.0787s0011, Kalax.0787s0012, Kalax.0788s0001, Kalax.0788s0015, Kalax.0788s0017, Kalax.0790s0003,
Kalax.0790s0007, Kalax.0790s0014, Kalax.0792s0001, Kalax.0792s0002, Kalax.0792s0004, Kalax.0792s0005, Kalax.0792s0008, Kalax.0792s0009, Kalax.0793s0001, Kalax.0793s0007, Kalax.0793s0010, Kalax.0793s0027, Kalax.0793s0029, Kalax.0795s0007, Kalax.0796s0010, Kalax.0797s0006, Kalax.0797s0011, Kalax.0799s0002, Kalax.0799s0005, Kalax.0800s0003, Kalax.0801s0008, Kalax.0802s0004, Kalax.0803s0021, Kalax.0803s0026, Kalax.0804s0003,
Kalax.0804s0009, Kalax.0804s0011, Kalax.0804s0012, Kalax.0804s0014, Kalax.0808s0001, Kalax.0808s0003, Kalax.0808s0004, Kalax.0808s0005, Kalax.0809s0006, Kalax.0809s0013, Kalax.0810s0008, Kalax.0810s0020, Kalax.0810s0026, Kalax.0812s0003, Kalax.0812s0014, Kalax.0813s0006, Kalax.0815s0002, Kalax.0815s0003, Kalax.0815s0008, Kalax.0815s0009, Kalax.0817s0002, Kalax.0818s0001, Kalax.0818s0012, Kalax.0818s0014, Kalax.0821s0002,
Kalax.0821s0006, Kalax.0821s0017, Kalax.0821s0021, Kalax.0822s0004, Kalax.0822s0009, Kalax.0822s0010, Kalax.0822s0012, Kalax.0822s0014, Kalax.0822s0015, Kalax.0824s0003, Kalax.0825s0007, Kalax.0826s0003, Kalax.0826s0009, Kalax.0826s0010, Kalax.0827s0002, Kalax.0827s0010, Kalax.0827s0011, Kalax.0827s0013, Kalax.0827s0014, Kalax.0828s0004, Kalax.0828s0012, Kalax.0828s0017, Kalax.0828s0022, Kalax.0829s0005, Kalax.0829s0006,
Kalax.0831s0006, Kalax.0831s0009, Kalax.0831s0014, Kalax.0831s0017, Kalax.0832s0007, Kalax.0833s0006, Kalax.0833s0007, Kalax.0833s0011, Kalax.0833s0013, Kalax.0833s0014, Kalax.0833s0016, Kalax.0833s0020, Kalax.0833s0021, Kalax.0835s0002, Kalax.0835s0004, Kalax.0835s0008, Kalax.0835s0009, Kalax.0835s0025, Kalax.0836s0002, Kalax.0836s0011, Kalax.0836s0017, Kalax.0836s0018, Kalax.0840s0008, Kalax.0841s0009, Kalax.0842s0001,
Kalax.0843s0001, Kalax.0845s0005, Kalax.0845s0013, Kalax.0846s0002, Kalax.0846s0006, Kalax.0846s0008, Kalax.0846s0011, Kalax.0846s0016, Kalax.0847s0002, Kalax.0847s0003, Kalax.0847s0005, Kalax.0847s0015, Kalax.0847s0016, Kalax.0848s0002, Kalax.0849s0006, Kalax.0850s0001, Kalax.0854s0004, Kalax.0854s0013, Kalax.0854s0021, Kalax.0855s0001, Kalax.0855s0006, Kalax.0855s0007, Kalax.0855s0008, Kalax.0855s0013, Kalax.0856s0001,
Kalax.0856s0002, Kalax.0856s0013, Kalax.0856s0014, Kalax.0856s0016, Kalax.0857s0002, Kalax.0857s0004, Kalax.0857s0005, Kalax.0857s0010, Kalax.0858s0001, Kalax.0858s0004, Kalax.0858s0005, Kalax.0858s0007, Kalax.0858s0008, Kalax.0858s0012, Kalax.0858s0013, Kalax.0858s0014, Kalax.0858s0016, Kalax.0858s0019, Kalax.0859s0007, Kalax.0860s0004, Kalax.0860s0010, Kalax.0860s0014, Kalax.0861s0008, Kalax.0861s0014, Kalax.0862s0002,
Kalax.0862s0020, Kalax.0863s0002, Kalax.0863s0005, Kalax.0863s0010, Kalax.0864s0001, Kalax.0864s0002, Kalax.0864s0007, Kalax.0865s0002, Kalax.0866s0002, Kalax.0866s0006, Kalax.0867s0005, Kalax.0867s0007, Kalax.0868s0006, Kalax.0868s0017, Kalax.0869s0001, Kalax.0869s0015, Kalax.0870s0001, Kalax.0870s0002, Kalax.0870s0006, Kalax.0870s0009, Kalax.0870s0015, Kalax.0871s0003, Kalax.0871s0005, Kalax.0871s0009, Kalax.0873s0003,
Kalax.0873s0016, Kalax.0873s0023, Kalax.0873s0024, Kalax.0874s0001, Kalax.0874s0006, Kalax.0874s0009, Kalax.0874s0010, Kalax.0874s0011, Kalax.0874s0012, Kalax.0875s0005, Kalax.0875s0006, Kalax.0875s0008, Kalax.0875s0010, Kalax.0875s0012, Kalax.0877s0008, Kalax.0878s0008, Kalax.0878s0010, Kalax.0878s0011, Kalax.0880s0011, Kalax.0881s0007, Kalax.0882s0003, Kalax.0882s0004, Kalax.0883s0003, Kalax.0883s0005, Kalax.0884s0013,
Kalax.0886s0008, Kalax.0887s0003, Kalax.0887s0006, Kalax.0888s0002, Kalax.0888s0004, Kalax.0889s0001, Kalax.0889s0011, Kalax.0889s0014, Kalax.0889s0017, Kalax.0891s0009, Kalax.0892s0007, Kalax.0892s0013, Kalax.0892s0015, Kalax.0893s0004, Kalax.0895s0006, Kalax.0896s0006, Kalax.0896s0012, Kalax.0898s0010, Kalax.0898s0012, Kalax.0898s0013, Kalax.0899s0010, Kalax.0899s0011, Kalax.0899s0014, Kalax.0900s0002, Kalax.0900s0008,
Kalax.0901s0005, Kalax.0901s0008, Kalax.0901s0014, Kalax.0902s0007, Kalax.0902s0010, Kalax.0903s0012, Kalax.0904s0018, Kalax.0905s0002, Kalax.0905s0003, Kalax.0905s0007, Kalax.0905s0010, Kalax.0905s0017, Kalax.0905s0018, Kalax.0905s0023, Kalax.0906s0012, Kalax.0907s0002, Kalax.0907s0003, Kalax.0907s0011, Kalax.0907s0017, Kalax.0910s0009, Kalax.0911s0001, Kalax.0911s0003, Kalax.0911s0018, Kalax.0914s0010, Kalax.0915s0002,
Kalax.0916s0001, Kalax.0916s0009, Kalax.0917s0011, Kalax.0917s0012, Kalax.0918s0001, Kalax.0920s0001, Kalax.0921s0003, Kalax.0922s0003, Kalax.0925s0008, Kalax.0925s0010, Kalax.0926s0002, Kalax.0927s0003, Kalax.0927s0004, Kalax.0928s0009, Kalax.0928s0011, Kalax.0930s0007, Kalax.0930s0010, Kalax.0930s0011, Kalax.0931s0002, Kalax.0931s0005, Kalax.0931s0006, Kalax.0935s0002, Kalax.0935s0011, Kalax.0938s0006, Kalax.0939s0013,
Kalax.0940s0003, Kalax.0940s0013, Kalax.0943s0008, Kalax.0943s0009, Kalax.0943s0012, Kalax.0945s0005, Kalax.0945s0006, Kalax.0945s0014, Kalax.0947s0005, Kalax.0947s0013, Kalax.0947s0017, Kalax.0948s0004, Kalax.0948s0005, Kalax.0948s0007, Kalax.0949s0006, Kalax.0949s0012, Kalax.0950s0005, Kalax.0950s0008, Kalax.0951s0002, Kalax.0951s0005, Kalax.0951s0006, Kalax.0952s0001, Kalax.0952s0004, Kalax.0953s0001, Kalax.0953s0011,
Kalax.0954s0001, Kalax.0954s0004, Kalax.0955s0014, Kalax.0955s0015, Kalax.0955s0016, Kalax.0955s0018, Kalax.0956s0001, Kalax.0956s0002, Kalax.0956s0003, Kalax.0956s0007, Kalax.0958s0002, Kalax.0958s0004, Kalax.0958s0009, Kalax.0959s0003, Kalax.0959s0012, Kalax.0960s0003, Kalax.0960s0007, Kalax.0961s0002, Kalax.0962s0003, Kalax.0962s0009, Kalax.0963s0013, Kalax.0964s0005, Kalax.0964s0009, Kalax.0965s0001, Kalax.0966s0006,
Kalax.0968s0006, Kalax.0968s0007, Kalax.0968s0008, Kalax.0969s0001, Kalax.0971s0003, Kalax.0973s0006, Kalax.0973s0010, Kalax.0973s0011, Kalax.0977s0013, Kalax.0979s0009, Kalax.0981s0005, Kalax.0982s0002, Kalax.0982s0005, Kalax.0982s0007, Kalax.0982s0013, Kalax.0983s0004, Kalax.0983s0005, Kalax.0984s0002, Kalax.0984s0006, Kalax.0984s0008, Kalax.0985s0004, Kalax.0985s0008, Kalax.0985s0010, Kalax.0986s0004, Kalax.0986s0008,
Kalax.0987s0001, Kalax.0989s0011, Kalax.0990s0004, Kalax.0993s0001, Kalax.0993s0005, Kalax.0993s0012, Kalax.0994s0012, Kalax.0995s0010, Kalax.0996s0003, Kalax.0996s0007, Kalax.0997s0005, Kalax.0997s0009, Kalax.0998s0004, Kalax.0998s0005, Kalax.0998s0007, Kalax.0999s0003, Kalax.0999s0006, Kalax.1000s0002, Kalax.1001s0003, Kalax.1001s0008, Kalax.1001s0015, Kalax.1002s0007, Kalax.1002s0008, Kalax.1005s0009, Kalax.1006s0006,
Kalax.1006s0008, Kalax.1006s0010, Kalax.1006s0012, Kalax.1007s0001, Kalax.1007s0006, Kalax.1011s0009, Kalax.1012s0004, Kalax.1012s0005, Kalax.1014s0009, Kalax.1015s0002, Kalax.1015s0004, Kalax.1016s0002, Kalax.1017s0001, Kalax.1017s0013, Kalax.1019s0005, Kalax.1019s0010, Kalax.1020s0005, Kalax.1021s0002, Kalax.1021s0010, Kalax.1022s0005, Kalax.1023s0001, Kalax.1023s0005, Kalax.1023s0009, Kalax.1024s0003, Kalax.1026s0002,
Kalax.1026s0004, Kalax.1026s0007, Kalax.1027s0002, Kalax.1027s0005, Kalax.1027s0006, Kalax.1028s0010, Kalax.1029s0004, Kalax.1030s0014, Kalax.1031s0001, Kalax.1031s0007, Kalax.1031s0018, Kalax.1032s0004, Kalax.1033s0003, Kalax.1034s0008, Kalax.1035s0006, Kalax.1035s0007, Kalax.1037s0001, Kalax.1037s0002, Kalax.1041s0014, Kalax.1041s0015, Kalax.1042s0004, Kalax.1042s0009, Kalax.1043s0007, Kalax.1043s0011, Kalax.1043s0012,
Kalax.1044s0001, Kalax.1045s0007, Kalax.1046s0002, Kalax.1046s0014, Kalax.1047s0001, Kalax.1048s0007, Kalax.1048s0009, Kalax.1052s0002, Kalax.1053s0002, Kalax.1054s0001, Kalax.1055s0008, Kalax.1058s0003, Kalax.1059s0002, Kalax.1059s0004, Kalax.1059s0006, Kalax.1060s0002, Kalax.1063s0007, Kalax.1063s0010, Kalax.1064s0005, Kalax.1064s0006, Kalax.1065s0001, Kalax.1065s0005, Kalax.1066s0001, Kalax.1067s0002, Kalax.1068s0008,
Kalax.1069s0004, Kalax.1072s0003, Kalax.1073s0008, Kalax.1074s0003, Kalax.1074s0005, Kalax.1074s0006, Kalax.1074s0009, Kalax.1074s0010, Kalax.1074s0013, Kalax.1075s0007, Kalax.1076s0001, Kalax.1078s0008, Kalax.1080s0013, Kalax.1080s0014, Kalax.1081s0006, Kalax.1081s0023, Kalax.1082s0010, Kalax.1083s0001, Kalax.1083s0003, Kalax.1083s0004, Kalax.1083s0007, Kalax.1083s0010, Kalax.1085s0007, Kalax.1086s0001, Kalax.1086s0009,
Kalax.1088s0002, Kalax.1090s0002, Kalax.1091s0010, Kalax.1092s0005, Kalax.1092s0006, Kalax.1093s0003, Kalax.1094s0001, Kalax.1094s0007, Kalax.1095s0010, Kalax.1096s0004, Kalax.1096s0005, Kalax.1097s0003, Kalax.1098s0001, Kalax.1101s0001, Kalax.1101s0009, Kalax.1110s0008, Kalax.1111s0003, Kalax.1111s0009, Kalax.1111s0013, Kalax.1112s0002, Kalax.1114s0008, Kalax.1115s0005, Kalax.1115s0006, Kalax.1116s0004, Kalax.1116s0010,
Kalax.1116s0011, Kalax.1118s0006, Kalax.1123s0005, Kalax.1123s0008, Kalax.1124s0007, Kalax.1126s0002, Kalax.1127s0003, Kalax.1127s0005, Kalax.1127s0009, Kalax.1128s0002, Kalax.1130s0005, Kalax.1134s0001, Kalax.1134s0005, Kalax.1134s0007, Kalax.1137s0001, Kalax.1137s0004, Kalax.1139s0002, Kalax.1139s0006, Kalax.1141s0003, Kalax.1145s0004, Kalax.1146s0004, Kalax.1147s0006, Kalax.1147s0007, Kalax.1147s0010, Kalax.1147s0012,
Kalax.1148s0008, Kalax.1149s0003, Kalax.1151s0001, Kalax.1153s0007, Kalax.1153s0010, Kalax.1159s0003, Kalax.1159s0004, Kalax.1159s0006, Kalax.1160s0001, Kalax.1161s0006, Kalax.1162s0001, Kalax.1163s0002, Kalax.1166s0002, Kalax.1166s0004, Kalax.1168s0002, Kalax.1169s0004, Kalax.1171s0003, Kalax.1173s0001, Kalax.1173s0002, Kalax.1174s0006, Kalax.1175s0001, Kalax.1175s0003, Kalax.1176s0003, Kalax.1176s0008, Kalax.1176s0010,
Kalax.1176s0013, Kalax.1177s0004, Kalax.1179s0006, Kalax.1179s0008, Kalax.1180s0004, Kalax.1180s0007, Kalax.1180s0008, Kalax.1181s0004, Kalax.1181s0005, Kalax.1181s0008, Kalax.1182s0007, Kalax.1182s0010, Kalax.1182s0011, Kalax.1183s0003, Kalax.1183s0005, Kalax.1183s0008, Kalax.1184s0002, Kalax.1186s0001, Kalax.1186s0009, Kalax.1191s0004, Kalax.1191s0005, Kalax.1191s0006, Kalax.1192s0007, Kalax.1193s0006, Kalax.1193s0007,
Kalax.1193s0008, Kalax.1194s0003, Kalax.1197s0005, Kalax.1200s0013, Kalax.1202s0003, Kalax.1202s0006, Kalax.1202s0011, Kalax.1203s0007, Kalax.1204s0002, Kalax.1204s0005, Kalax.1204s0006, Kalax.1205s0004, Kalax.1206s0004, Kalax.1208s0002, Kalax.1209s0001, Kalax.1209s0009, Kalax.1211s0004, Kalax.1211s0012, Kalax.1216s0006, Kalax.1221s0002, Kalax.1224s0003, Kalax.1224s0005, Kalax.1231s0008, Kalax.1232s0003, Kalax.1235s0004,
Kalax.1236s0003, Kalax.1236s0006, Kalax.1243s0001, Kalax.1243s0006, Kalax.1244s0002, Kalax.1245s0006, Kalax.1246s0002, Kalax.1246s0006, Kalax.1248s0002, Kalax.1249s0002, Kalax.1251s0010, Kalax.1254s0008, Kalax.1254s0009, Kalax.1254s0011, Kalax.1255s0008, Kalax.1255s0010, Kalax.1258s0002, Kalax.1259s0002, Kalax.1261s0007, Kalax.1262s0003, Kalax.1262s0007, Kalax.1264s0001, Kalax.1265s0002, Kalax.1265s0003, Kalax.1267s0005,
Kalax.1268s0001, Kalax.1268s0007, Kalax.1269s0004, Kalax.1270s0001, Kalax.1270s0002, Kalax.1270s0009, Kalax.1272s0003, Kalax.1272s0005, Kalax.1273s0002, Kalax.1273s0005, Kalax.1275s0007, Kalax.1276s0008, Kalax.1278s0002, Kalax.1283s0003, Kalax.1284s0003, Kalax.1284s0004, Kalax.1284s0009, Kalax.1285s0001, Kalax.1288s0005, Kalax.1288s0007, Kalax.1290s0007, Kalax.1293s0002, Kalax.1295s0002, Kalax.1296s0001, Kalax.1296s0002,
Kalax.1296s0003, Kalax.1296s0006, Kalax.1298s0005, Kalax.1299s0004, Kalax.1300s0002, Kalax.1301s0002, Kalax.1302s0001, Kalax.1303s0004, Kalax.1307s0001, Kalax.1308s0004, Kalax.1309s0003, Kalax.1309s0004, Kalax.1314s0003, Kalax.1314s0004, Kalax.1314s0008, Kalax.1319s0003, Kalax.1319s0008, Kalax.1319s0010, Kalax.1322s0003, Kalax.1322s0004, Kalax.1322s0006, Kalax.1322s0007, Kalax.1326s0006, Kalax.1327s0005, Kalax.1328s0003,
Kalax.1328s0004, Kalax.1329s0006, Kalax.1334s0001, Kalax.1335s0006, Kalax.1339s0003, Kalax.1343s0001, Kalax.1343s0002, Kalax.1343s0006, Kalax.1344s0003, Kalax.1345s0005, Kalax.1349s0001, Kalax.1354s0002, Kalax.1356s0002, Kalax.1358s0004, Kalax.1361s0001, Kalax.1363s0002, Kalax.1363s0003, Kalax.1368s0003, Kalax.1369s0003, Kalax.1374s0003, Kalax.1375s0001, Kalax.1375s0007, Kalax.1376s0002, Kalax.1376s0005, Kalax.1378s0001,
Kalax.1380s0005, Kalax.1382s0002, Kalax.1382s0003, Kalax.1383s0002, Kalax.1383s0005, Kalax.1383s0006, Kalax.1385s0002, Kalax.1385s0003, Kalax.1386s0003, Kalax.1389s0004, Kalax.1394s0003, Kalax.1394s0006, Kalax.1397s0010, Kalax.1399s0002, Kalax.1399s0007, Kalax.1401s0006, Kalax.1401s0007, Kalax.1403s0003, Kalax.1403s0004, Kalax.1404s0001, Kalax.1404s0007, Kalax.1409s0002, Kalax.1412s0004, Kalax.1413s0005, Kalax.1422s0001,
Kalax.1423s0007, Kalax.1424s0005, Kalax.1425s0006, Kalax.1428s0003, Kalax.1430s0007, Kalax.1431s0002, Kalax.1433s0005, Kalax.1433s0007, Kalax.1434s0003, Kalax.1434s0010, Kalax.1437s0002, Kalax.1437s0003, Kalax.1438s0003, Kalax.1443s0001, Kalax.1444s0003, Kalax.1454s0003, Kalax.1454s0004, Kalax.1454s0006, Kalax.1457s0009, Kalax.1459s0004, Kalax.1461s0001, Kalax.1461s0005, Kalax.1465s0001, Kalax.1466s0003, Kalax.1472s0002,
Kalax.1472s0007, Kalax.1472s0008, Kalax.1474s0001, Kalax.1476s0006, Kalax.1479s0002, Kalax.1487s0002, Kalax.1489s0006, Kalax.1490s0003, Kalax.1491s0003, Kalax.1491s0004, Kalax.1495s0001, Kalax.1495s0004, Kalax.1495s0005, Kalax.1495s0006, Kalax.1496s0004, Kalax.1497s0003, Kalax.1498s0002, Kalax.1499s0001, Kalax.1503s0003, Kalax.1506s0001, Kalax.1507s0004, Kalax.1508s0003, Kalax.1515s0004, Kalax.1519s0004, Kalax.1524s0001,
Kalax.1524s0003, Kalax.1526s0003, Kalax.1528s0005, Kalax.1549s0001, Kalax.1553s0002, Kalax.1556s0002, Kalax.1558s0004, Kalax.1559s0004, Kalax.1563s0003, Kalax.1566s0002, Kalax.1566s0003, Kalax.1574s0002, Kalax.1575s0004, Kalax.1575s0005, Kalax.1576s0003, Kalax.1584s0001, Kalax.1584s0002, Kalax.1587s0002, Kalax.1590s0001, Kalax.1594s0003, Kalax.1604s0004, Kalax.1606s0003, Kalax.1607s0005, Kalax.1611s0001, Kalax.1612s0003,
Kalax.1612s0004, Kalax.1625s0001, Kalax.1632s0002, Kalax.1633s0001, Kalax.1658s0001, Kalax.1664s0003, Kalax.1670s0003, Kalax.1674s0005, Kalax.1675s0003, Kalax.1677s0002, Kalax.1697s0001, Kalax.1700s0001, Kalax.1705s0001, Kalax.1706s0001, Kalax.1712s0002, Kalax.1715s0003, Kalax.1729s0002, Kalax.1731s0002, Kalax.1733s0001, Kalax.1742s0002, Kalax.1750s0002, Kalax.1771s0001, Kalax.1779s0001, Kalax.1787s0002, Kalax.1794s0001,
Kalax.1805s0001, Kalax.1821s0001, Kalax.1821s0002, Kalax.1831s0002, Kalax.1864s0001, Kalax.1868s0002, Kalax.1876s0002, Kalax.1910s0002, Kalax.1921s0002, Kalax.1968s0001, Kalax.1990s0001, Kalax.2061s0001, Kalax.2070s0001, Kalax.2072s0001, Kalax.2162s0002, Kalax.2189s0001, Kalax.2221s0001, Kalax.2229s0001, Kalax.2299s0001, Kalax.2319s0001, Kalax.2342s0001, Kalax.2359s0001, Kalax.2394s0001, Kalax.2529s0001, Kalax.2628s0001,
Kalax.2634s0001, Kalax.2672s0001, Kalax.2779s0001
